Organism: Paracidovorax valerianellae. Proteins placed by automatic annotation (unreviewed entries).

Sub-pathway: alpha-ribazole from 5,6-dimethylbenzimidazole
Step 1 of 2: nicotinate-nucleotide--dimethylbenzimidazole phosphoribosyltransferase (EC 2.4.2.21). Genes: cobT (SAMN05192589_11565, A0A1G7C287)
  5,6-dimethylbenzimidazole + nicotinate beta-D-ribonucleotide = alpha-ribazole 5'-phosphate + nicotinate + H(+) [RHEA:11196]

Pathway: alpha-ribazole biosynthesis (nucleoside biosynthesis) in Paracidovorax valerianellae.
